Organism: Selaginella moellendorffii
Source: MapMan bin assignment (PLAZA 5.0)

Genes assigned to this bin (1):
- SMO116G0475

MapMan bin: Amino acid metabolism > biosynthesis > glutamate family > glutamate-derived amino acids > ornithine > N-acetylglutamate-5-phosphate reductase
Identifier: 4.1.1.1.1.3
Parent bin: Amino acid metabolism > biosynthesis > glutamate family > glutamate-derived amino acids > ornithine
